Cell Envelope Biosynthesis in Methylobacterium nodulans ORS 2060
Subsystem of EMBL GEMs Methylobacterium nodulans ORS 2060, a genome-scale metabolic model of Methylobacterium nodulans ORS 2060. It holds 133 reactions and 70 genes.
The model file names no subsystems; reactions are grouped by the subsystem or pathway that their identifiers have in BiGG, VMH, KEGG or MetaCyc, so a group may be only a fragment of its pathway.

- Acetoacetyl-ACP + H+ + NADPH <=> (3R)-3-Hydroxyacyl-[acyl-carrier protein] + NADP+ in the cytosol. 3-oxoacyl-[acyl-carrier-protein] reductase (n-C4:0) (EC 1.1.1.100), encoded by WP_015927387.1 or WP_015928145.1 or WP_015929413.1 or WP_015930013.1 or WP_015930263.1 or WP_015931277.1 or WP_015933055.1.
- (3R)-3-Hydroxyacyl-[acyl-carrier protein] => But-2-enoyl-[acyl-carrier protein] + H2O in the cytosol. 3-hydroxyacyl-[acyl-carrier-protein] dehydratase (n-C4:0) (EC 4.2.1.58), encoded by WP_015927135.1 or WP_015928216.1 or WP_015928548.1.
- But-2-enoyl-[acyl-carrier protein] + H+ + NADH => Butyryl-ACP (n-C4:0ACP) + NAD+ in the cytosol. Enoyl-[acyl-carrier-protein] reductase (NADH) (n-C4:0) (EC 2.3.1.-), encoded by WP_015927137.1 or WP_015929590.1.
- Butyryl-ACP (n-C4:0ACP) + H+ + Malonyl-[acyl-carrier protein] => 3-Oxohexanoyl-[acyl-carrier protein] + Acyl carrier protein + CO2 in the cytosol. 3-oxoacyl-[acyl-carrier-protein] synthase (n-C6:0) (EC 2.3.1.86), encoded by WP_015927136.1 or WP_015929412.1 or WP_015933378.1 or WP_015934168.1.
- 3-Oxohexanoyl-[acyl-carrier protein] + H+ + NADPH <=> (R)-3-Hydroxyhexanoyl-[acyl-carrier protein] + NADP+ in the cytosol. 3-oxoacyl-[acyl-carrier-protein] reductase (n-C6:0) (EC 2.3.1.86), encoded by WP_015927387.1 or WP_015928145.1 or WP_015929413.1 or WP_015930013.1 or WP_015930263.1 or WP_015931277.1 or WP_015933055.1.
- (R)-3-Hydroxyhexanoyl-[acyl-carrier protein] => H2O + Trans-Hex-2-enoyl-[acyl-carrier protein] in the cytosol. 3-hydroxyacyl-[acyl-carrier-protein] dehydratase (n-C6:0) (EC 4.2.1.59), encoded by WP_015927135.1 or WP_015928216.1 or WP_015928548.1.
- H+ + NADH + Trans-Hex-2-enoyl-[acyl-carrier protein] => Hexanoyl-ACP (n-C6:0ACP) + NAD+ in the cytosol. Enoyl-[acyl-carrier-protein] reductase (NADH) (n-C6:0) (EC 2.3.1.-), encoded by WP_015927137.1 or WP_015929590.1.
- H+ + Hexanoyl-ACP (n-C6:0ACP) + Malonyl-[acyl-carrier protein] => 3-Oxooctanoyl-[acyl-carrier protein] + Acyl carrier protein + CO2 in the cytosol. 3-oxoacyl-[acyl-carrier-protein] synthase (n-C8:0) (EC 2.3.1.86), encoded by WP_015927136.1 or WP_015929412.1 or WP_015933378.1 or WP_015934168.1.
- 3-Oxooctanoyl-[acyl-carrier protein] + H+ + NADPH <=> (R)-3-Hydroxyoctanoyl-[acyl-carrier protein] + NADP+ in the cytosol. 3-oxoacyl-[acyl-carrier-protein] reductase (n-C8:0) (EC 2.3.1.86), encoded by WP_015927387.1 or WP_015928145.1 or WP_015929413.1 or WP_015930013.1 or WP_015930263.1 or WP_015931277.1 or WP_015933055.1.
- (R)-3-Hydroxyoctanoyl-[acyl-carrier protein] => H2O + Trans-Oct-2-enoyl-[acyl-carrier protein] in the cytosol. 3-hydroxyacyl-[acyl-carrier-protein] dehydratase (n-C8:0) (EC 4.2.1.59), encoded by WP_015927135.1 or WP_015928216.1 or WP_015928548.1.
- H+ + NADH + Trans-Oct-2-enoyl-[acyl-carrier protein] => NAD+ + Octanoyl-ACP (n-C8:0ACP) in the cytosol. Enoyl-[acyl-carrier-protein] reductase (NADH) (n-C8:0) (EC 2.3.1.-), encoded by WP_015927137.1 or WP_015929590.1.
- H+ + Malonyl-[acyl-carrier protein] + Octanoyl-ACP (n-C8:0ACP) => 3-Oxodecanoyl-[acyl-carrier protein] + Acyl carrier protein + CO2 in the cytosol. 3-oxoacyl-[acyl-carrier-protein] synthase (n-C10:0) (EC 2.3.1.86), encoded by WP_015927136.1 or WP_015929412.1 or WP_015933378.1 or WP_015934168.1.
- 3-Oxodecanoyl-[acyl-carrier protein] + H+ + NADPH <=> (R)-3-Hydroxydecanoyl-[acyl-carrier protein] + NADP+ in the cytosol. 3-oxoacyl-[acyl-carrier-protein] reductase (n-C10:0) (EC 2.3.1.86), encoded by WP_015927387.1 or WP_015928145.1 or WP_015929413.1 or WP_015930013.1 or WP_015930263.1 or WP_015931277.1 or WP_015933055.1.
- (R)-3-Hydroxydecanoyl-[acyl-carrier protein] => H2O + Trans-Dec-2-enoyl-[acyl-carrier protein] in the cytosol. 3-hydroxyacyl-[acyl-carrier-protein] dehydratase (n-C10:0) (EC 4.2.1.59), encoded by WP_015927135.1 or WP_015928216.1 or WP_015928548.1.
- H+ + NADH + Trans-Dec-2-enoyl-[acyl-carrier protein] => Decanoyl-ACP (n-C10:0ACP) + NAD+ in the cytosol. Enoyl-[acyl-carrier-protein] reductase (NADH) (n-C10:0) (EC 2.3.1.-), encoded by WP_015927137.1 or WP_015929590.1.
- Decanoyl-ACP (n-C10:0ACP) + H+ + Malonyl-[acyl-carrier protein] => 3-Oxododecanoyl-[acyl-carrier protein] + Acyl carrier protein + CO2 in the cytosol. 3-oxoacyl-[acyl-carrier-protein] synthase (n-C12:0) (EC 2.3.1.86), encoded by WP_015927136.1 or WP_015929412.1 or WP_015933378.1 or WP_015934168.1.
- 3-Oxododecanoyl-[acyl-carrier protein] + H+ + NADPH <=> (R)-3-Hydroxydodecanoyl-[acyl-carrier protein] + NADP+ in the cytosol. 3-oxoacyl-[acyl-carrier-protein] reductase (n-C12:0) (EC 2.3.1.86), encoded by WP_015927387.1 or WP_015928145.1 or WP_015929413.1 or WP_015930013.1 or WP_015930263.1 or WP_015931277.1 or WP_015933055.1.
- (R)-3-Hydroxydodecanoyl-[acyl-carrier protein] => H2O + Trans-Dodec-2-enoyl-[acyl-carrier protein] in the cytosol. 3-hydroxyacyl-[acyl-carrier-protein] dehydratase (n-C12:0) (EC 4.2.1.59), encoded by WP_015927135.1 or WP_015928216.1 or WP_015928548.1.
- H+ + NADH + Trans-Dodec-2-enoyl-[acyl-carrier protein] => Dodecanoyl-ACP (n-C12:0ACP) + NAD+ in the cytosol. Enoyl-[acyl-carrier-protein] reductase (NADH) (n-C12:0) (EC 2.3.1.-), encoded by WP_015927137.1 or WP_015929590.1.
- Dodecanoyl-ACP (n-C12:0ACP) + H+ + Malonyl-[acyl-carrier protein] => 3-Oxotetradecanoyl-[acyl-carrier protein] + Acyl carrier protein + CO2 in the cytosol. 3-oxoacyl-[acyl-carrier-protein] synthase (n-C14:0) (EC 2.3.1.86), encoded by WP_015927136.1 or WP_015929412.1 or WP_015933378.1 or WP_015934168.1.
- 3-Oxotetradecanoyl-[acyl-carrier protein] + H+ + NADPH <=> (R)-3-Hydroxytetradecanoyl-[acyl-carrier protein] + NADP+ in the cytosol. 3-oxoacyl-[acyl-carrier-protein] reductase (n-C14:0) (EC 2.3.1.86), encoded by WP_015927387.1 or WP_015928145.1 or WP_015929413.1 or WP_015930013.1 or WP_015930263.1 or WP_015931277.1 or WP_015933055.1.
- (R)-3-Hydroxytetradecanoyl-[acyl-carrier protein] => H2O + Trans-Tetradec-2-enoyl-[acyl-carrier protein] in the cytosol. 3-hydroxyacyl-[acyl-carrier-protein] dehydratase (n-C14:0) (EC 4.2.1.59), encoded by WP_015927135.1 or WP_015928216.1 or WP_015928548.1.
- H+ + NADH + Trans-Tetradec-2-enoyl-[acyl-carrier protein] => Myristoyl-ACP (n-C14:0ACP) + NAD+ in the cytosol. Enoyl-[acyl-carrier-protein] reductase (NADH) (n-C14:0) (EC 2.3.1.-), encoded by WP_015927137.1 or WP_015929590.1.
- H+ + Malonyl-[acyl-carrier protein] + Myristoyl-ACP (n-C14:0ACP) => 3-Oxohexadecanoyl-[acyl-carrier protein] + Acyl carrier protein + CO2 in the cytosol. 3-oxoacyl-[acyl-carrier-protein] synthase (n-C16:0) (EC 2.3.1.86), encoded by WP_015927136.1 or WP_015929412.1 or WP_015933378.1 or WP_015934168.1.
- 3-Oxohexadecanoyl-[acyl-carrier protein] + H+ + NADPH <=> R-3-hydroxypalmitoyl-[acyl-carrier protein] + NADP+ in the cytosol. 3-oxoacyl-[acyl-carrier-protein] reductase (n-C16:0) (EC 2.3.1.86), encoded by WP_015927387.1 or WP_015928145.1 or WP_015929413.1 or WP_015930013.1 or WP_015930263.1 or WP_015931277.1 or WP_015933055.1.
- R-3-hydroxypalmitoyl-[acyl-carrier protein] => H2O + Trans-Hexadec-2-enoyl-[acyl-carrier protein] in the cytosol. 3-hydroxyacyl-[acyl-carrier-protein] dehydratase (n-C16:0) (EC 4.2.1.59), encoded by WP_015927135.1 or WP_015928216.1 or WP_015928548.1.
- H+ + NADH + Trans-Hexadec-2-enoyl-[acyl-carrier protein] => NAD+ + Palmitoyl-ACP (n-C16:0ACP) in the cytosol. Enoyl-[acyl-carrier-protein] reductase (NADH) (n-C16:0) (EC 1.3.1.9), encoded by WP_015927137.1 or WP_015929590.1.
- H+ + Malonyl-[acyl-carrier protein] + Palmitoyl-ACP (n-C16:0ACP) => 3-Oxooctadecanoyl-[acyl-carrier protein] + Acyl carrier protein + CO2 in the cytosol. 3-oxoacyl-[acyl-carrier-protein] synthase (n-C18:0) (EC 2.3.1.41), encoded by WP_015927136.1 or WP_015929412.1 or WP_015933378.1 or WP_015934168.1.
- 3-Oxooctadecanoyl-[acyl-carrier protein] + H+ + NADPH <=> (R)-3-Hydroxyoctadecanoyl-[acyl-carrier protein] + NADP+ in the cytosol. 3-oxoacyl-[acyl-carrier-protein] reductase (n-C18:0) (EC 1.1.1.100), encoded by WP_015927387.1 or WP_015928145.1 or WP_015929413.1 or WP_015930013.1 or WP_015930263.1 or WP_015931277.1 or WP_015933055.1.
- (R)-3-Hydroxyoctadecanoyl-[acyl-carrier protein] => H2O + Trans-octadec-2-enoyl-[acyl-carrier protein] in the cytosol. 3-hydroxyacyl-[acyl-carrier-protein] dehydratase (n-C18:0) (EC 4.2.1.61), encoded by WP_015927135.1 or WP_015928216.1 or WP_015928548.1.
- H+ + NADH + Trans-octadec-2-enoyl-[acyl-carrier protein] => NAD+ + Octadecanoyl-ACP (n-C18:0ACP) in the cytosol. Enoyl-[acyl-carrier-protein] reductase (NADH) (n-C18:0) (EC 1.3.1.9), encoded by WP_015927137.1 or WP_015929590.1.
- H+ + NADPH + Trans-octadec-2-enoyl-[acyl-carrier protein] => NADP+ + Octadecanoyl-ACP (n-C18:0ACP) in the cytosol. Enoyl-[acyl-carrier-protein] reductase (NADPH) (n-C18:0) (EC 1.3.1.10), encoded by WP_015927137.1 or WP_015933221.1.
- Acyl carrier protein + ATP + Tetradecanoate (n-C14:0) => AMP + Myristoyl-ACP (n-C14:0ACP) + Diphosphate in the cytosol. Acyl-[acyl-carrier-protein] synthetase (n-C14:0) (EC 6.2.1.20), encoded by WP_015930941.1 or WP_015931018.1 or (WP_012333004.1 and WP_015931018.1).
- Acyl carrier protein + ATP + Tetradecenoate (n-C14:1) => AMP + Diphosphate + Cis-tetradec-7-enoyl-[acyl-carrier protein] (n-C14:1) in the cytosol. Acyl-[acyl-carrier-protein] synthetase  (n-C14:1) (EC 6.2.1.20), encoded by WP_015930941.1 or WP_015931018.1 or (WP_012333004.1 and WP_015931018.1).
- H+ + Malonyl-[acyl-carrier protein] + Cis-tetradec-7-enoyl-[acyl-carrier protein] (n-C14:1) => 3-oxo-cis-palm-9-eoyl-[acyl-carrier protein] + Acyl carrier protein + CO2 in the cytosol. 3-oxoacyl-[acyl-carrier-protein] synthase (n-C16:1) (EC 2.3.1.41), encoded by WP_015927136.1 or WP_015929412.1 or WP_015933378.1 or WP_015934168.1.
- 3-oxo-cis-palm-9-eoyl-[acyl-carrier protein] + H+ + NADPH => (R)-3-hydroxy-cis-palm-9-eoyl-[acyl-carrier protein] + NADP+ in the cytosol. 3-oxoacyl-[acyl-carrier-protein] reductase (n-C16:1) (EC 1.1.1.100), encoded by WP_015927387.1 or WP_015928145.1 or WP_015929413.1 or WP_015930013.1 or WP_015930263.1 or WP_015931277.1 or WP_015933055.1.
- (R)-3-hydroxy-cis-palm-9-eoyl-[acyl-carrier protein] => H2O + Trans-3-cis-9-palmitoleoyl-[acyl-carrier protein] in the cytosol. 3-hydroxyacyl-[acyl-carrier-protein] dehydratase (n-C16:1) (EC 4.2.1.61), encoded by WP_015927135.1 or WP_015928216.1 or WP_015928548.1.
- H+ + NADH + Trans-3-cis-9-palmitoleoyl-[acyl-carrier protein] => Cis-hexadec-9-enoyl-[acyl-carrier protein] (n-C16:1) + NAD+ in the cytosol. Enoyl-[acyl-carrier-protein] reductase (NADH) (n-C16:1) (EC 1.3.1.9), encoded by WP_015927137.1 or WP_015929590.1.
- H+ + Cis-hexadec-9-enoyl-[acyl-carrier protein] (n-C16:1) + Malonyl-[acyl-carrier protein] => 3-oxo-cis-vacc-11-enoyl-[acyl-carrier protein] + Acyl carrier protein + CO2 in the cytosol. 3-oxoacyl-[acyl-carrier-protein] synthase (n-C18:1) (EC 2.3.1.179), encoded by WP_015927136.1 or WP_015929412.1 or WP_015933378.1 or WP_015934168.1.
- 3-oxo-cis-vacc-11-enoyl-[acyl-carrier protein] + H+ + NADPH => (R)-3-hydroxy-cis-vacc-11-enoyl-[acyl-carrier protein] + NADP+ in the cytosol. 3-oxoacyl-[acyl-carrier-protein] reductase (n-C18:1) (EC 1.1.1.100), encoded by WP_015927387.1 or WP_015928145.1 or WP_015929413.1 or WP_015930013.1 or WP_015930263.1 or WP_015931277.1 or WP_015933055.1.
- (R)-3-hydroxy-cis-vacc-11-enoyl-[acyl-carrier protein] => H2O + Trans-3-cis-11-vacceoyl-[acyl-carrier protein] in the cytosol. 3-hydroxyacyl-[acyl-carrier-protein] dehydratase (n-C18:1) (EC 4.2.1.61), encoded by WP_015927135.1 or WP_015928216.1 or WP_015928548.1.
- H+ + NADH + Trans-3-cis-11-vacceoyl-[acyl-carrier protein] => NAD+ + Cis-octadec-11-enoyl-[acyl-carrier protein] (n-C18:1) in the cytosol. Enoyl-[acyl-carrier-protein] reductase (NADH) (n-C18:1) (EC 1.3.1.9), encoded by WP_015927137.1 or WP_015929590.1.
- H+ + NADPH + Trans-3-cis-11-vacceoyl-[acyl-carrier protein] => NADP+ + Cis-octadec-11-enoyl-[acyl-carrier protein] (n-C18:1) in the cytosol. Enoyl-[acyl-carrier-protein] reductase (NADPH) (n-C18:1) (EC 1.3.1.10), encoded by WP_015927137.1 or WP_015933221.1.
- Acyl carrier protein + ATP + Hexadecanoate (n-C16:0) => AMP + Palmitoyl-ACP (n-C16:0ACP) + Diphosphate in the cytosol. Acyl-[acyl-carrier-protein] synthetase  (n-C16:0) (EC 6.2.1.20), encoded by WP_015930941.1 or WP_015931018.1 or (WP_012333004.1 and WP_015931018.1).
- Acyl carrier protein + ATP + Hexadecenoate (n-C16:1) => AMP + Cis-hexadec-9-enoyl-[acyl-carrier protein] (n-C16:1) + Diphosphate in the cytosol. Acyl-[acyl-carrier-protein] synthetase  (n-C16:1), encoded by WP_015930941.1 or WP_015931018.1 or (WP_012333004.1 and WP_015931018.1).
- Acyl carrier protein + ATP + Octadecenoate (n-C18:1) => AMP + Cis-octadec-11-enoyl-[acyl-carrier protein] (n-C18:1) + Diphosphate in the cytosol. Acyl-[acyl-carrier-protein] synthetase  (n-C18:1), encoded by WP_015930941.1 or WP_015931018.1 or (WP_012333004.1 and WP_015931018.1).
- Acyl carrier protein + ATP + Octadecanoate (n-C18:0) => AMP + Octadecanoyl-ACP (n-C18:0ACP) + Diphosphate in the cytosol. Acyl-[acyl-carrier-protein] synthetase  (n-C18:0) (EC 6.2.1.20), encoded by WP_015930941.1 or (WP_012333004.1 and WP_015931018.1).
- Acyl carrier protein + ATP + Dodecanoate (n-C12:0) => AMP + Dodecanoyl-ACP (n-C12:0ACP) + Diphosphate in the cytosol. Acyl-[acyl-carrier-protein] synthetase  (n-C12:0) (EC 6.2.1.), encoded by WP_015930941.1 or (WP_012333004.1 and WP_015931018.1).
- Acyl carrier protein + ATP + Decanoate (n-C10:0) => AMP + Decanoyl-ACP (n-C10:0ACP) + Diphosphate in the cytosol. Acyl-[acyl-carrier-protein] synthetase  (n-C10:0) (EC 6.2.1.20), encoded by WP_015930941.1 or (WP_012333004.1 and WP_015931018.1).
- Acyl carrier protein + ATP + Octanoate (n-C8:0) => AMP + Octanoyl-ACP (n-C8:0ACP) + Diphosphate in the cytosol. Acyl-[acyl-carrier-protein] synthetase  (n-C8:0) (EC 6.2.1.), encoded by WP_015930941.1 or (WP_012333004.1 and WP_015931018.1).
- H+ + NADPH + Trans-3-cis-9-palmitoleoyl-[acyl-carrier protein] => Cis-hexadec-9-enoyl-[acyl-carrier protein] (n-C16:1) + NADP+ in the cytosol. Enoyl-[acyl-carrier-protein] reductase (NADPH) (n-C16:1) (EC 1.3.1.10), encoded by WP_015927137.1 or WP_015933221.1.
- H+ + NADPH + Trans-Hexadec-2-enoyl-[acyl-carrier protein] => NADP+ + Palmitoyl-ACP (n-C16:0ACP) in the cytosol. Enoyl-[acyl-carrier-protein] reductase (NADPH) (n-C16:0) (EC 1.3.1.10), encoded by WP_015927137.1 or WP_015933221.1.
- H+ + NADPH + Trans-Tetradec-2-enoyl-[acyl-carrier protein] => Myristoyl-ACP (n-C14:0ACP) + NADP+ in the cytosol. Enoyl-[acyl-carrier-protein] reductase (NADPH) (n-C14:0) (EC 2.3.1.86), encoded by WP_015927137.1 or WP_015933221.1.
- H+ + NADPH + Trans-Dodec-2-enoyl-[acyl-carrier protein] => Dodecanoyl-ACP (n-C12:0ACP) + NADP+ in the cytosol. Enoyl-[acyl-carrier-protein] reductase (NADPH) (n-C12:0) (EC 2.3.1.86), encoded by WP_015927137.1 or WP_015933221.1.
- H+ + NADPH + Trans-Dec-2-enoyl-[acyl-carrier protein] => Decanoyl-ACP (n-C10:0ACP) + NADP+ in the cytosol. Enoyl-[acyl-carrier-protein] reductase (NADPH) (n-C10:0) (EC 2.3.1.86), encoded by WP_015927137.1 or WP_015933221.1.
- Trans-Dec-2-enoyl-[acyl-carrier protein] <=> Cis-dec-3-enoyl-[acyl-carrier protein] (n-C10:1) in the cytosol. Trans-2-decenoyl-ACP isomerase, encoded by WP_015927135.1 or WP_015928216.1.
- Cis-dec-3-enoyl-[acyl-carrier protein] (n-C10:1) + H+ + Malonyl-[acyl-carrier protein] => 3-oxo-cis-dodec-5-enoyl-[acyl-carrier protein] + Acyl carrier protein + CO2 in the cytosol. 3-oxoacyl-[acyl-carrier-protein] synthase (n-C12:1) (EC 2.3.1.41), encoded by WP_015927136.1 or WP_015929412.1 or WP_015933378.1 or WP_015934168.1.
- 3-oxo-cis-dodec-5-enoyl-[acyl-carrier protein] + H+ + NADPH => (R)-3-hydroxy-cis-dodec-5-enoyl-[acyl-carrier protein] + NADP+ in the cytosol. 3-oxoacyl-[acyl-carrier-protein] reductase (n-C12:1) (EC 1.1.1.100), encoded by WP_015927387.1 or WP_015928145.1 or WP_015929413.1 or WP_015930013.1 or WP_015930263.1 or WP_015931277.1 or WP_015933055.1.
- (R)-3-hydroxy-cis-dodec-5-enoyl-[acyl-carrier protein] => H2O + Trans-3-cis-5-dodecenoyl-[acyl-carrier protein] in the cytosol. 3-hydroxyacyl-[acyl-carrier-protein] dehydratase (n-C12:1) (EC 4.2.1.61), encoded by WP_015927135.1 or WP_015928216.1 or WP_015928548.1.
- H+ + NADH + Trans-3-cis-5-dodecenoyl-[acyl-carrier protein] => Cis-dodec-5-enoyl-[acyl-carrier protein] (n-C12:1) + NAD+ in the cytosol. Enoyl-[acyl-carrier-protein] reductase (NADH) (n-C12:1) (EC 1.3.1.9), encoded by WP_015927137.1 or WP_015929590.1.
- Cis-dodec-5-enoyl-[acyl-carrier protein] (n-C12:1) + H+ + Malonyl-[acyl-carrier protein] => 3-oxo-cis-myristol-7-eoyl-[acyl-carrier protein] + Acyl carrier protein + CO2 in the cytosol. 3-oxoacyl-[acyl-carrier-protein] synthase (n-C14:1) (EC 2.3.1.41), encoded by WP_015927136.1 or WP_015929412.1 or WP_015933378.1 or WP_015934168.1.
- 3-oxo-cis-myristol-7-eoyl-[acyl-carrier protein] + H+ + NADPH => (R)-3-hydroxy-cis-myristol-7-eoyl-[acyl-carrier protein] + NADP+ in the cytosol. 3-oxoacyl-[acyl-carrier-protein] reductase (n-C14:1) (EC 1.1.1.100), encoded by WP_015927387.1 or WP_015928145.1 or WP_015929413.1 or WP_015930013.1 or WP_015930263.1 or WP_015931277.1 or WP_015933055.1.
- (R)-3-hydroxy-cis-myristol-7-eoyl-[acyl-carrier protein] => H2O + Trans-3-cis-7-myristoleoyl-[acyl-carrier protein] in the cytosol. 3-hydroxyacyl-[acyl-carrier-protein] dehydratase (n-C14:1) (EC 4.2.1.61), encoded by WP_015927135.1 or WP_015928216.1 or WP_015928548.1.
- H+ + NADH + Trans-3-cis-7-myristoleoyl-[acyl-carrier protein] => NAD+ + Cis-tetradec-7-enoyl-[acyl-carrier protein] (n-C14:1) in the cytosol. Enoyl-[acyl-carrier-protein] reductase (NADH) (n-C14:1) (EC 1.3.1.9), encoded by WP_015927137.1 or WP_015929590.1.
- H+ + NADPH + Trans-3-cis-7-myristoleoyl-[acyl-carrier protein] => NADP+ + Cis-tetradec-7-enoyl-[acyl-carrier protein] (n-C14:1) in the cytosol. Enoyl-[acyl-carrier-protein] reductase (NADPH) (n-C14:1) (EC 1.3.1.10), encoded by WP_015927137.1 or WP_015933221.1.
- H+ + NADPH + Trans-3-cis-5-dodecenoyl-[acyl-carrier protein] => Cis-dodec-5-enoyl-[acyl-carrier protein] (n-C12:1) + NADP+ in the cytosol. Enoyl-[acyl-carrier-protein] reductase (NADPH) (n-C12:1) (EC 1.3.1.10), encoded by WP_015927137.1 or WP_015933221.1.
- H+ + NADPH + Trans-Oct-2-enoyl-[acyl-carrier protein] => NADP+ + Octanoyl-ACP (n-C8:0ACP) in the cytosol. Enoyl-[acyl-carrier-protein] reductase (NADPH) (n-C8:0) (EC 2.3.1.86), encoded by WP_015927137.1 or WP_015933221.1.
- H+ + NADPH + Trans-Hex-2-enoyl-[acyl-carrier protein] => Hexanoyl-ACP (n-C6:0ACP) + NADP+ in the cytosol. Enoyl-[acyl-carrier-protein] reductase (NADPH) (n-C6:0) (EC 2.3.1.86), encoded by WP_015927137.1 or WP_015933221.1.
- But-2-enoyl-[acyl-carrier protein] + H+ + NADPH => Butyryl-ACP (n-C4:0ACP) + NADP+ in the cytosol. Enoyl-[acyl-carrier-protein] reductase (NADPH) (n-C4:0) (EC 2.3.1.86), encoded by WP_015927137.1 or WP_015933221.1.
- 2 D-Alanine + ATP <=> ADP + D-Alanyl-D-alanine + H+ + Phosphate in the cytosol. D-alanine-D-alanine ligase (reversible) (EC 6.3.2.4), encoded by WP_015928004.1 or WP_015933734.1.
- D-Alanyl-D-alanine + ATP + UDP-N-acetylmuramoyl-L-alanyl-D-gamma-glutamyl-meso-2,6-diaminopimelate => ADP + H+ + Phosphate + UDP-N-acetylmuramoyl-L-alanyl-D-glutamyl-meso-2,6-diaminopimeloyl-D-alanyl-D-alanine in the cytosol. UDP-N-acetylmuramoyl-L-alanyl-D-glutamyl-meso-2,6-diaminopimeloyl-D-alanyl-D-alanine synthetase (EC 6.3.2.10), encoded by WP_015931918.1.
- Undecaprenyl phosphate + UDP-N-acetylmuramoyl-L-alanyl-D-glutamyl-meso-2,6-diaminopimeloyl-D-alanyl-D-alanine => Undecaprenyl-diphospho-N-acetylmuramoyl-L-alanyl-D-glutamyl-meso-2,6-diaminopimeloyl-D-alanyl-D-alanine + UMP in the cytosol. Phospho-N-acetylmuramoyl-pentapeptide-transferase (meso-2,6-diaminopimelate) (EC 2.7.8.13), encoded by WP_012634327.1 or WP_015931917.1.
- UDP-N-acetyl-D-glucosamine + Undecaprenyl-diphospho-N-acetylmuramoyl-L-alanyl-D-glutamyl-meso-2,6-diaminopimeloyl-D-alanyl-D-alanine => H+ + Undecaprenyl-diphospho-N-acetylmuramoyl-(N-acetylglucosamine)-L-ala-D-glu-meso-2,6-diaminopimeloyl-D-ala-D-ala + UDP in the cytosol. UDP-N-acetylglucosamine-N-acetylmuramyl-(pentapeptide)pyrophosphoryl-undecaprenol N-acetylglucosamine transferase (EC 2.4.1.227), encoded by WP_015933526.1 or WP_015933738.1.
- Ethanolamine => Acetaldehyde + Ammonium in the cytosol. Ethanolamine ammonia-lyase (EC 4.3.1.7), encoded by WP_015928077.1 and WP_015934142.1.
- ATP [cytosol] + CoA [cytosol] + Decanoate (n-C10:0) [periplasm] + H+ [periplasm] => AMP [cytosol] + Decanoyl-CoA (n-C10:0CoA) [cytosol] + H+ [cytosol] + Diphosphate [cytosol]. Fatty-acid-CoA ligase (decanoate transport via vectoral Co-A coupling), encoded by WP_012634339.1 or WP_015927044.1 or WP_015930521.1 or WP_015930904.1 or WP_015932259.1 or WP_015932496.1.
- Decanoyl-CoA (n-C10:0CoA) + H2O => CoA + Decanoate (n-C10:0) + H+ in the cytosol. Fatty-acid-CoA thioesterase (decanoate) (EC 3.1.2.2), encoded by WP_015928501.1.
- ATP [cytosol] + CoA [cytosol] + Dodecanoate (n-C12:0) [periplasm] + H+ [periplasm] => AMP [cytosol] + Dodecanoyl-CoA (n-C12:0CoA) [cytosol] + H+ [cytosol] + Diphosphate [cytosol]. Fatty-acid-CoA ligase (dodecanoate transport via vectoral Co-A coupling), encoded by WP_012634339.1 or WP_015927044.1 or WP_015930521.1 or WP_015930904.1 or WP_015932259.1 or WP_015932496.1.
- Dodecanoyl-CoA (n-C12:0CoA) + H2O => CoA + Dodecanoate (n-C12:0) + H+ in the cytosol. Fatty-acid-CoA thioesterase (dodecanoate) (EC 3.1.2.2), encoded by WP_015928501.1.
- ATP [cytosol] + CoA [cytosol] + H+ [periplasm] + Tetradecanoate (n-C14:0) [periplasm] => AMP [cytosol] + H+ [cytosol] + Diphosphate [cytosol] + Tetradecanoyl-CoA (n-C14:0CoA) [cytosol]. Fatty-acid-CoA ligase (tetradecanoate transport via vectoral Co-A coupling), encoded by WP_012634339.1 or WP_015927044.1 or WP_015930521.1 or WP_015930904.1 or WP_015932259.1 or WP_015932496.1.
- H2O + Tetradecanoyl-CoA (n-C14:0CoA) => CoA + H+ + Tetradecanoate (n-C14:0) in the cytosol. Fatty-acid-CoA thioesterase (tetradecanoate) (EC 3.1.2.2), encoded by WP_012634320.1 or WP_015928501.1.
- ATP [cytosol] + CoA [cytosol] + H+ [periplasm] + Tetradecenoate (n-C14:1) [periplasm] => AMP [cytosol] + H+ [cytosol] + Diphosphate [cytosol] + Tetradecenoyl-CoA (n-C14:1CoA) [cytosol]. Fatty-acid-CoA ligase (tetradecenoate transport via vectoral Co-A coupling), encoded by WP_012634339.1 or WP_015927044.1 or WP_015930904.1 or WP_015932259.1 or WP_015932496.1.
- H2O + Tetradecenoyl-CoA (n-C14:1CoA) => CoA + H+ + Tetradecenoate (n-C14:1) in the cytosol. Fatty-acid-CoA thioesterase (tetradecenoate), encoded by WP_015928501.1.
- ATP [cytosol] + CoA [cytosol] + H+ [periplasm] + Hexadecanoate (n-C16:0) [periplasm] => AMP [cytosol] + H+ [cytosol] + Palmitoyl-CoA (n-C16:0CoA) [cytosol] + Diphosphate [cytosol]. Fatty-acid-CoA ligase (hexadecanoate transport via vectoral Co-A coupling), encoded by WP_012634339.1 or WP_015927044.1 or WP_015930521.1 or WP_015930904.1 or WP_015932259.1 or WP_015932496.1.
- H2O + Palmitoyl-CoA (n-C16:0CoA) => CoA + H+ + Hexadecanoate (n-C16:0) in the cytosol. Fatty-acid-CoA thioesterase (hexadecanoate) (EC 3.1.2.22), encoded by WP_012634320.1 or WP_015928501.1.
- ATP [cytosol] + CoA [cytosol] + H+ [periplasm] + Hexadecenoate (n-C16:1) [periplasm] => AMP [cytosol] + H+ [cytosol] + Hexadecenoyl-CoA (n-C16:1CoA) [cytosol] + Diphosphate [cytosol]. Fatty-acid-CoA ligase (hexadecenoate transport via vectoral Co-A coupling), encoded by WP_012634339.1 or WP_015927044.1 or WP_015930904.1 or WP_015932259.1 or WP_015932496.1.
- H2O + Hexadecenoyl-CoA (n-C16:1CoA) => CoA + H+ + Hexadecenoate (n-C16:1) in the cytosol. Fatty-acid-CoA thioesterase (hexadecenoate), encoded by WP_012634320.1 or WP_015928501.1.
- ATP [cytosol] + CoA [cytosol] + H+ [periplasm] + Octadecanoate (n-C18:0) [periplasm] => AMP [cytosol] + H+ [cytosol] + Diphosphate [cytosol] + Stearoyl-CoA (n-C18:0CoA) [cytosol]. Fatty-acid-CoA ligase (octadecanoate transport via vectoral Co-A coupling), encoded by WP_012634339.1 or WP_015927044.1 or WP_015930904.1 or WP_015932259.1 or WP_015932496.1.
- H2O + Stearoyl-CoA (n-C18:0CoA) => CoA + H+ + Octadecanoate (n-C18:0) in the cytosol. Fatty-acid-CoA thioesterase (octadecanoate) (EC 3.1.2.2), encoded by WP_015928501.1.
- ATP [cytosol] + CoA [cytosol] + H+ [periplasm] + Octadecenoate (n-C18:1) [periplasm] => AMP [cytosol] + H+ [cytosol] + Octadecenoyl-CoA (n-C18:1CoA) [cytosol] + Diphosphate [cytosol]. Fatty-acid-CoA ligase (octadecenoate transport via vectoral Co-A coupling), encoded by WP_012634339.1 or WP_015927044.1 or WP_015930904.1 or WP_015932259.1 or WP_015932496.1.
- H2O + Octadecenoyl-CoA (n-C18:1CoA) => CoA + H+ + Octadecenoate (n-C18:1) in the cytosol. Fatty-acid-CoA thioesterase (octadecenoate), encoded by WP_015928501.1.
- ATP [cytosol] + CoA [cytosol] + H+ [periplasm] + Hexanoate (n-C6:0) [periplasm] => AMP [cytosol] + H+ [cytosol] + Hexanoyl-CoA (n-C6:0CoA) [cytosol] + Diphosphate [cytosol]. Fatty-acid-CoA ligase (hexanoate transport via vectoral Co-A coupling), encoded by WP_012634339.1 or WP_015927044.1 or WP_015930521.1 or WP_015930904.1 or WP_015932259.1 or WP_015932496.1.
- H2O + Hexanoyl-CoA (n-C6:0CoA) => CoA + H+ + Hexanoate (n-C6:0) in the cytosol. Fatty-acid-CoA thioesterase (hexanoate), encoded by WP_015928501.1.
- ATP [cytosol] + CoA [cytosol] + H+ [periplasm] + Octanoate (n-C8:0) [periplasm] => AMP [cytosol] + H+ [cytosol] + Octanoyl-CoA (n-C8:0CoA) [cytosol] + Diphosphate [cytosol]. Fatty-acid-CoA ligase (octanoate transport via vectoral Co-A coupling), encoded by WP_012634339.1 or WP_015927044.1 or WP_015930521.1 or WP_015930904.1 or WP_015932259.1 or WP_015932496.1.
- H2O + Octanoyl-CoA (n-C8:0CoA) => CoA + H+ + Octanoate (n-C8:0) in the cytosol. Fatty-acid-CoA thioesterase (octanoate), encoded by WP_015928501.1.
- Acetyl-CoA + D-Glucosamine 1-phosphate => N-Acetyl-D-glucosamine 1-phosphate + CoA + H+ in the cytosol. Glucosamine-1-phosphate N-acetyltransferase (EC 2.3.1.157), encoded by WP_015928507.1.
- N-Acetyl-D-glucosamine 1-phosphate + H+ + UTP => Diphosphate + UDP-N-acetyl-D-glucosamine in the cytosol. UDP-N-acetylglucosamine diphosphorylase (EC 2.7.7.23), encoded by WP_015928507.1.
- Phosphoenolpyruvate + UDP-N-acetyl-D-glucosamine => Phosphate + UDP-N-acetyl-3-O-(1-carboxyvinyl)-D-glucosamine in the cytosol. UDP-N-acetylglucosamine 1-carboxyvinyltransferase (EC 2.5.1.7), encoded by WP_015931416.1.
- H+ + NADPH + UDP-N-acetyl-3-O-(1-carboxyvinyl)-D-glucosamine => NADP+ + UDP-N-acetylmuramate in the cytosol. UDP-N-acetylenolpyruvoylglucosamine reductase (EC 1.3.1.98), encoded by WP_043752925.1.
- L-Alanine + ATP + UDP-N-acetylmuramate => ADP + H+ + Phosphate + UDP-N-acetylmuramoyl-L-alanine in the cytosol. UDP-N-acetylmuramoyl-L-alanine synthetase (EC 6.3.2.8), encoded by WP_015933737.1.
- ATP + D-Glutamate + UDP-N-acetylmuramoyl-L-alanine => ADP + H+ + Phosphate + UDP-N-acetylmuramoyl-L-alanyl-D-glutamate in the cytosol. UDP-N-acetylmuramoyl-L-alanyl-D-glutamate synthetase (EC 6.3.2.9), encoded by WP_015927245.1.
- Meso-2,6-Diaminoheptanedioate + ATP + UDP-N-acetylmuramoyl-L-alanyl-D-glutamate => ADP + H+ + Phosphate + UDP-N-acetylmuramoyl-L-alanyl-D-gamma-glutamyl-meso-2,6-diaminopimelate in the cytosol. UDP-N-acetylmuramoyl-L-alanyl-D-glutamyl-meso-2,6-diaminopimelate synthetase (EC 6.3.2.13), encoded by WP_015931919.1.
- CTP + D-Glucose 1-phosphate + H+ <=> Diphosphate + CDP-glucose in the cytosol. Alpha-D-glucose cytidylyltransferase (EC 2.7.7.33), encoded by WP_015929773.1.
- CDP-glucose => H2O + CDP-4-dehydro-6-deoxy-D-glucose in the cytosol. CDP glucose 4 6 dehydratase (EC 4.2.1.45), no gene assigned.
- H+ + NADH + CDP-4-dehydro-6-deoxy-D-glucose => H2O + NAD+ + CDP-4-dehydro-3-6-dideoxy-D-glucose in the cytosol. CDP 4 dehydro 6 deoxyglucose reductase, no gene assigned.
- H+ + NADH + CDP-4-dehydro-3-6-dideoxy-D-glucose => NAD+ + CDP-abequose in the cytosol. CDP abequose synthase, no gene assigned.
- CDP-abequose + Undecaprenyl diphosphate galactose-rhamnose-mannose => CDP + H+ + Undecaprenyl diphosphate galactose-rhamnose-mannose-abequose in the cytosol. Abequosyl transferase, no gene assigned.
- Acetyl-CoA + Undecaprenyl diphosphate galactose-rhamnose-mannose-abequose => CoA + Undecaprenyl diphosphate galactose-rhamnose-mannose-abequose-acetyl in the cytosol. O-antigen Acetyl-Transferase, no gene assigned.
- DTTP + D-Glucose 1-phosphate + H+ => DTDPglucose + Diphosphate in the cytosol. Glucose-1-phosphate thymidylyltransferase (EC 2.7.7.24), encoded by WP_015929773.1 or WP_015931959.1.
- DTDPglucose => DTDP-4-dehydro-6-deoxy-D-glucose + H2O in the cytosol. DTDPglucose 4,6-dehydratase (EC 4.2.1.46), encoded by WP_015927186.1 or WP_015929774.1 or WP_015930837.1 or WP_015930850.1 or WP_015934187.1.
- DTDP-4-dehydro-6-deoxy-D-glucose => DTDP-4-dehydro-6-deoxy-L-mannose in the cytosol. DTDP-4-dehydrorhamnose 3,5-epimerase (EC 5.1.3.13), encoded by WP_015930849.1 or WP_015931956.1.
- DTDP-4-dehydro-6-deoxy-L-mannose + H+ + NADPH => DTDP-L-rhamnose + NADP+ in the cytosol. DTDP-4-dehydrorhamnose reductase (EC 1.1.1.133), encoded by WP_015930828.1 or WP_015931958.1.
- DTDP-L-rhamnose + Undecaprenyl diphosphate galactose => DTDP + H+ + Undecaprenyl diphosphate galactose-rhamnose in the cytosol. Rhamnosyl transferase, no gene assigned.
- GDP-D-mannose + Undecaprenyl diphosphate galactose-rhamnose => GDP + H+ + Undecaprenyl diphosphate galactose-rhamnose-mannose in the cytosol. Mannosyl transferase, no gene assigned.
- D-Glucose 1-phosphate + H+ + UTP => Diphosphate + UDPglucose in the cytosol. UTP-glucose-1-phosphate uridylyltransferase (irreversible) (EC 2.7.7.9), encoded by WP_015927880.1.
- H2O + 2 NAD+ + UDPglucose => 3 H+ + 2 NADH + UDP-D-glucuronate in the cytosol. UDPglucose 6-dehydrogenase (EC 1.1.1.22), encoded by WP_015927511.1 or WP_015933091.1.
- D-Fructose 6-phosphate + L-Glutamine => D-Glucosamine 6-phosphate + L-Glutamate in the cytosol. Glutamine-fructose-6-phosphate transaminase (EC 2.6.1.16), encoded by WP_015928286.1 or WP_015928508.1.
- D-Glucosamine 1-phosphate <=> D-Glucosamine 6-phosphate in the cytosol. Phosphoglucosamine mutase (EC 5.4.2.10), encoded by WP_015931054.1.
- D-Glutamate <=> L-Glutamate in the cytosol. Glutamate racemase (EC 5.1.1.3), encoded by WP_043750138.1.
- H2O + Two linked disacharide pentapeptide and tripeptide murein units (uncrosslinked, middle of chain) => D-Alanine + Two linked disacharide tetrapeptide and tripeptide murein units (uncrosslinked, middle of chain) in the extracellular space. Murein D,D-carboxypeptidase (murein5p3p) (periplasm) (EC 3.4.16.4), encoded by WP_015933075.1.
- H2O + 1D-myo-Inositol 1-phosphate => Myo-Inositol + Phosphate in the cytosol. Myo-inositol 1-phosphatase (EC 3.1.3.25), encoded by WP_015928409.1 or WP_015933580.1.
- 2 Undecaprenyl-diphospho-N-acetylmuramoyl-(N-acetylglucosamine)-L-ala-D-glu-meso-2,6-diaminopimeloyl-D-ala-D-ala => 2 H+ + Two linked disacharide pentapeptide murein units (uncrosslinked, middle of chain) + 2 Undecaprenyl diphosphate in the extracellular space. Murein polymerizing transglycosylase, encoded by WP_043749966.1.
- Two linked disacharide pentapeptide murein units (uncrosslinked, middle of chain) => D-Alanine + Two disacharide linked murein units, pentapeptide crosslinked tetrapeptide (A2pm->D-ala) (middle of chain) in the extracellular space. Murein crosslinking transpeptidase 1A:(A2pm->D-ala) (periplasm), encoded by WP_043749966.1.
- H2O + Two disacharide linked murein units, pentapeptide crosslinked tetrapeptide (A2pm->D-ala) (middle of chain) => D-Alanine + Two disacharide linked murein units, tetrapeptide corsslinked tetrapeptide (A2pm->D-ala) (middle of chain) in the extracellular space. Murein D,D-carboxypeptidase (murein5px4p) (periplasm) (EC 3.4.16.4), encoded by WP_015933075.1.
- Two linked disacharide pentapeptide murein units (uncrosslinked, middle of chain) => D-Alanyl-D-alanine + Two disacharide linked murein units, pentapeptide corsslinked tripeptide (A2pm->A2pm) (middle of chain) in the extracellular space. Murein crosslinking transpeptidase 1B:(A2pm->A2pm) (periplasm), encoded by WP_043749966.1.
- H2O + Two linked disacharide pentapeptide murein units (uncrosslinked, middle of chain) => D-Alanine + Two linked disacharide pentapeptide and tetrapeptide murein units (uncrosslinked, middle of chain) in the extracellular space. Murein D,D-carboxypeptidase (murein5p5p) (periplasm) (EC 3.4.16.4), encoded by WP_015933075.1.
- H2O + Two linked disacharide pentapeptide and tetrapeptide murein units (uncrosslinked, middle of chain) => D-Alanine + Two linked disacharide tetrapeptide murein units (uncrosslinked, middle of chain) in the extracellular space. Murein D,D-carboxypeptidase (murein5p4p) (periplasm) (EC 3.4.16.4), encoded by WP_015933075.1.
- Two linked disacharide pentapeptide murein units (uncrosslinked, middle of chain) + Undecaprenyl-diphospho-N-acetylmuramoyl-(N-acetylglucosamine)-L-ala-D-glu-meso-2,6-diaminopimeloyl-D-ala-D-ala => H+ + Three linked disacharide pentapeptide murein units (uncrosslinked, middle of chain) + Undecaprenyl diphosphate in the extracellular space. Murein polymerizing transglycosylase 2 (three linked units), encoded by WP_043749966.1.
- Three linked disacharide pentapeptide murein units (uncrosslinked, middle of chain) => 2 D-Alanine + Three disacharide linked murein units (pentapeptide crosslinked tetrapeptide (A2pm->D-ala) tetrapeptide corsslinked tetrapeptide (A2pm->D-ala)) (middle of chain) in the extracellular space. Murein crosslinking transpeptidase 1A:(A2pm->D-ala) (periplasm), encoded by WP_043749966.1.
- H2O + Three disacharide linked murein units (pentapeptide crosslinked tetrapeptide (A2pm->D-ala) tetrapeptide corsslinked tetrapeptide (A2pm->D-ala)) (middle of chain) => D-Alanine + Three disacharide linked murein units (tetrapeptide crosslinked tetrapeptide (A2pm->D-ala) & tetrapeptide corsslinked tetrapeptide (A2pm->D-ala)) (middle of chain) in the extracellular space. Murein D,D-carboxypeptidase (murein5px4px4p) (periplasm) (EC 3.4.16.4), encoded by WP_015933075.1.
- H2O + Undecaprenyl diphosphate => H+ + Phosphate + Undecaprenyl phosphate in the cytosol. Undecaprenyl-diphosphatase, encoded by WP_015929416.1 or WP_015931877.1.
- 2 H+ + Undecaprenyl phosphate + UDPgalactose => UMP + Undecaprenyl diphosphate galactose in the cytosol. Undecaprenol-phosphate galactosephosphotransferase, no gene assigned.
- GDP-D-mannose + H2O => GMP + 2 H+ + D-Mannose 1-phosphate in the cytosol. GDP-mannose phyrophosphatase (EC 3.6.1.21), encoded by WP_015933590.1.
- GDP + H+ + D-Mannose 1-phosphate => GDP-D-mannose + Phosphate in the cytosol. Mannose-1-phosphate guanylyltransferase (GDP) (EC 2.7.7.22), encoded by WP_015927602.1 or WP_015932704.1.